Ascorbate and aldarate metabolism in unclassified Clostridiales 5 (metagenomic species pangenome msp_0917)
Subsystem of Gut microbiome atlas model msp_0917, a genome-scale metabolic model of unclassified Clostridiales 5 (metagenomic species pangenome msp_0917). It holds 4 reactions.
The model file names no subsystems; reactions are grouped by the subsystem or pathway that their identifiers have in BiGG, VMH, KEGG or MetaCyc, so a group may be only a fragment of its pathway.

reaction | equation | compartment | EC | gene rule | PMID
5-Dehydro-4-deoxy-D-glucarate tartronate-semialdehyde-lyase | 5-Dehydro-4-deoxy-D-glucarate ⇌ Pyruvate + Tartronate semialdehyde | cytosol | 4.1.2.20 | - | -
rxn02346 | Pyruvate + Tartronate semialdehyde ⇌ 2-Dehydro-3-deoxy-D-glucarate | cytosol | 4.1.2.20 | - | -
D-Glucuronolactone:NAD+ oxidoreductase | 2 H2O + NAD + Glucurone → NADH + 3 H+ + D-Glucarate | cytosol | 1.2.1.3 | - | -
rxn07489 | H2O + L-Galactose 1-phosphate → Phosphate + H+ + L-Galactose | cytosol | 3.1.3.- | - | -